Entner-Doudoroff pathway in Vreelandella salicampi

Class: Carbohydrate metabolism. Proteins placed by automatic annotation (unreviewed entries).

Member: phosphogluconate dehydratase (EC 4.2.1.12). Genes: edd (HZS81_04930, A0A7Z0LJC9)
  6-phospho-D-gluconate = 2-dehydro-3-deoxy-6-phospho-D-gluconate + H2O [RHEA:17277]
